Thiamine diphosphate biosynthesis in Rubrivivax rivuli

Class: Cofactor biosynthesis. Proteins placed by automatic annotation (unreviewed entries).

Sub-pathway: thiamine diphosphate from thiamine phosphate
Step 1 of 1: thiamine-phosphate kinase (EC 2.7.4.16). Genes: thiL (EOE66_00885, A0A437RRC0)
  thiamine phosphate + ATP = thiamine diphosphate + ADP [RHEA:15913]

Not placed at a step:
Other members. Genes: EOE66_08380 (A0A437RLR0)
